Organism: Tripterygium wilfordii
Source: MapMan bin assignment (PLAZA 5.0)

Genes assigned to this bin (1):
- TWI18G0004

MapMan bin: Cell wall organisation > lignin > monolignol biosynthesis > caffeoyl shikimate esterase (CSE)
Identifier: 21.6.1.3
Parent bin: Cell wall organisation > lignin > monolignol biosynthesis
